MapMan bin: Protein translocation > mitochondrion > inner mitochondrion membrane TIM22 insertion system > component Tim9
Species: Triticum dicoccoides
Database: MapMan bin assignment (PLAZA 5.0)
Identifier: 23.2.4.3
Parent bin: Protein translocation > mitochondrion > inner mitochondrion membrane TIM22 insertion system

Genes assigned to this bin (4):
TRIDC1AG003600 TRIDC1BG004450 TRIDC5AG012370 TRIDC5BG014320
